# Protein homeostasis > ubiquitin-proteasome system > ubiquitin-fold protein deconjugation > ubiquitin deconjugation > OTU deubiquitinase activities > deubiquitinase (OTU6-12)

Organism: Pisum sativum
Source: MapMan bin assignment (PLAZA 5.0)

Genes assigned to this bin (8):
- Psat1g014480
- Psat3g043160
- Psat4g085400
- Psat5g108240
- Psat5g173040
- Psat5g257760
- Psat6g072720
- Psat6g182080

Identifier: 19.2.3.1.2.5
Parent bin: Protein homeostasis > ubiquitin-proteasome system > ubiquitin-fold protein deconjugation > ubiquitin deconjugation > OTU deubiquitinase activities
